# External stimuli response > light > UV-A/blue light

Organism: Eucalyptus grandis
Source: MapMan bin assignment (PLAZA 5.0)

External stimuli response > light > UV-A/blue light > cryptochrome-mediated photoperception (20):
Eucgr.E02817, LOC104414242, LOC104418764, LOC104418845, LOC104421695, LOC104425646, LOC104425693, LOC104425794, LOC104426324, LOC104433344, LOC104433585, LOC104433977, LOC104438372, LOC104445453, LOC104447801, LOC104447950, LOC104449235, LOC104453338, LOC104456099, LOC104456504

External stimuli response > light > UV-A/blue light > phototropin-mediated photoperception (6):
- LOC104419062 (phototropin-2)
- LOC104453955 (protein PHYTOCHROME KINASE SUBSTRATE 1)
- LOC104422540 (phototropin-1)
- LOC104414222 (root phototropism protein 2)
- LOC104433535 (root phototropism protein 2)
- Eucgr.B00480

External stimuli response > light > UV-A/blue light > zeitlupe-mediated photoperception (3):
LOC104435947, LOC104453655, LOC104449580

External stimuli response > light > UV-A/blue light > PLP-mediated photoperception (1):
LOC104453985

Identifier: 26.1.2
Parent bin: External stimuli response > light
Child terms with annotated genes: External stimuli response > light > UV-A/blue light > cryptochrome-mediated photoperception (20); External stimuli response > light > UV-A/blue light > phototropin-mediated photoperception (6); External stimuli response > light > UV-A/blue light > zeitlupe-mediated photoperception (3); External stimuli response > light > UV-A/blue light > PLP-mediated photoperception (1)
